Styrene degradation - Sphingomonas psychrotolerans
KEGG pathway sphc00643
Organism: Sphingomonas psychrotolerans (Prokaryotes > Bacteria > Alphaproteobacteria > Sphingomonas)
Projected from a reference pathway through KEGG orthologs, so not all of it need apply to this organism.
Class: Metabolism > Xenobiotics biodegradation and metabolism

Reactions
Homogentisate => 4-Maleylacetoacetate. Homogentisate + Oxygen <=> 4-Maleylacetoacetate (R02519, EC 1.13.11.5). Catalysed by homogentisate 1,2-dioxygenase: CVN68_06590.
4-Fumarylacetoacetate => Fumarate + Acetoacetate. Acetoacetate + Fumarate <=> 4-Fumarylacetoacetate + H2O (R01364, EC 3.7.1.2). Catalysed by fumarylacetoacetate (FAA) hydrolase: CVN68_11415.
Acrylamide => Acrylic acid. Acrylic acid + Ammonia <=> Acrylamide + H2O (R05551, EC 3.5.1.4). Catalysed by amidase: CVN68_16810.
Phenylacetaldehyde => Phenylacetic acid. Phenylacetaldehyde + NAD+ + H2O <=> Phenylacetic acid + NADH + H+ (R02536, EC 1.2.1.39). Catalysed by phenylacetaldehyde dehydrogenase: CVN68_17410.
2-Phenylacetamide => Phenylacetic acid. 2-Phenylacetamide + H2O <=> Phenylacetic acid + Ammonia (R02540, EC 3.5.1.4). Catalysed by amidase: CVN68_16810.
